Lipoprotein biosynthesis (N-acyl transfer) in Pimelobacter simplex

Class: Protein modification. Proteins placed by automatic annotation (unreviewed entries).

Member: apolipoprotein N-acyltransferase (EC 2.3.1.269). Genes: lnt (KR76_13475, A0A0C5XCE5)
  N-terminal S-1,2-diacyl-sn-glyceryl-L-cysteinyl-[lipoprotein] + a glycerophospholipid = N-acyl-S-1,2-diacyl-sn-glyceryl-L-cysteinyl-[lipoprotein] + a 2-acyl-sn-glycero-3-phospholipid + H(+) [RHEA:48228]
